NAD(+) biosynthesis in Marinomonas aquimarina

Class: Cofactor biosynthesis. Proteins placed by automatic annotation (unreviewed entries).

Sub-pathway: iminoaspartate from L-aspartate (oxidase route)
Step 1 of 1: L-aspartate oxidase (EC 1.4.3.16). Genes: nadB (MAQ5080_01061, A0A1A8T9J3)
  L-aspartate + O2 = iminosuccinate + H2O2 [RHEA:25876]

Sub-pathway: nicotinate D-ribonucleotide from quinolinate
Step 1 of 1: nicotinate-nucleotide diphosphorylase (carboxylating) (EC 2.4.2.19). Genes: nadC (MAQ5080_01904, A0A1A8TEA2)
  nicotinate beta-D-ribonucleotide + CO2 + diphosphate = quinolinate + 5-phospho-alpha-D-ribose 1-diphosphate + 2 H(+) [RHEA:12733]

Sub-pathway: deamido-NAD(+) from nicotinate D-ribonucleotide
Step 1 of 1: nicotinate-nucleotide adenylyltransferase (EC 2.7.7.18). Genes: nadD (MAQ5080_00442, A0A1A8T5B9)
  nicotinate beta-D-ribonucleotide + ATP + H(+) = deamido-NAD(+) + diphosphate [RHEA:22860]

Sub-pathway: NAD(+) from deamido-NAD(+) (L-Gln route)
Step 1 of 1: NAD(+) synthase (glutamine-hydrolyzing) (EC 6.3.5.1). Genes: nadE (MAQ5080_00512, A0A1A8T4I7)
  deamido-NAD(+) + L-glutamine + ATP + H2O = L-glutamate + AMP + diphosphate + NAD(+) + H(+) [RHEA:24384]

Not placed at a step:
Other members. Genes: nadA (MAQ5080_02095, A0A1A8TGX2)
